MET activates STAT3

Organism: Gallus gallus
Source: Reactome R-GGA-8875791

Inferred computationally, by protein orthology, from the curated human pathway; names of forms and residue numbers follow that pathway's proteins.

Evidence (PubMed): 9094433, 18779368, 17967179, 16407846, 15838885, 11803465, 10558875, 9440692

Parent pathway: Signaling by MET

Steps in order:

Step 1. STAT3 binds activated MET receptor
HGF:p-Y1234,Y1235,Y1349,Y1356-MET dimer [plasma membrane] + STAT3 [cytosol] => HGF:p-4Y-MET dimer:STAT3 [plasma membrane]
Where:
  HGF:p-Y1234,Y1235,Y1349,Y1356-MET dimer = complex of 2 HGF dimer:p-Y1234,Y1235,Y1349,Y1356-MET
  HGF dimer:p-Y1234,Y1235,Y1349,Y1356-MET = complex of HGF dimer, p-Y1234,Y1235,Y1349,Y1356-MET
  HGF dimer = complex of HGF(32-494), HGF(495-728)
  p-Y1234,Y1235,Y1349,Y1356-MET: with O4'-phospho-L-tyrosine at 1234, O4'-phospho-L-tyrosine at 1235, O4'-phospho-L-tyrosine at 1349, O4'-phospho-L-tyrosine at 1356
  HGF:p-4Y-MET dimer:STAT3 = complex of HGF:p-Y1234,Y1235,Y1349,Y1356-MET dimer, STAT3
Evidence (PubMed): 9094433, 9440692
Follows, from another pathway: MET dimers autophosphorylate (in MET Receptor Activation)
Leads to: step 2

Step 2. MET phosphorylates STAT3
ATP [cytosol] + HGF:p-4Y-MET dimer:STAT3 [plasma membrane] => HGF:p-Y1234,Y1235,Y1349,Y1356-MET dimer [plasma membrane] + ADP [cytosol] + phospho-STAT3(1-770) {O4'-phospho-L-tyrosine at 705} [cytosol]
Enzyme or catalyst: HGF:p-4Y-MET dimer:STAT3 [plasma membrane], protein tyrosine kinase activity (active unit: HGF:p-Y1234,Y1235,Y1349,Y1356-MET dimer) (EC 2.7.10.2)
Evidence (PubMed): 18779368, 17967179, 16407846, 15838885, 11803465, 9440692

Members (3): HGF, MET, STAT3